TGDS
Organism: Homo sapiens
Evidence: text mining, prediction, high-throughput screens or automatic expansion of pathway diagrams; not curated as such by hand
Identifier: O95455
Protein name: UDP-D-glucose 4,6-dehydratase

Text-mined or predicted regulation:
- Transcription factors without a cited paper, each regulates transcription of TGDS: CTCF, E2F4, ETS1, FOS, FOXA1 [PAZAR, DoRothEA confidence D]; STAT1 [HOCOMOCO, JASPAR, PAZAR, DoRothEA confidence C]